A KEGG organism pathway
Organism: Morganella morganii (Prokaryotes > Bacteria > Enterobacteria > Morganella)
The steps and any description are KEGG's general ones. This genome's genes are matched to them by orthology.

Reaction sequence 1:
Step 1: UDP-glucose => UDP-glucuronate. UDP-glucose + H2O + 2 NAD+ <=> UDP-glucuronate + 2 NADH + 2 H+ (R00286, EC 1.1.1.22). Catalysed by UDPglucose 6-dehydrogenase: MU9_2319.
Step 2: UDP-glucuronate <=> UDP-D-galacturonate (R01385, EC 5.1.3.6). Catalysed by UDP-glucuronate 4-epimerase: MU9_2318.

Further reactions:
* Ascorbate => L-Ascorbate 6-phosphate. Protein N(pi)-phospho-L-histidine + Ascorbate <=> Protein histidine + L-Ascorbate 6-phosphate (R07671, EC 2.7.1.194). Catalysed by ascorbate PTS system EIIA or EIIAB component: MU9_96; ascorbate PTS system EIIB component: MU9_95; ascorbate PTS system EIIC component: MU9_94.
* D-Glucuronolactone <=> D-Glucarate. D-Glucuronolactone + NAD+ + 2 H2O <=> D-Glucarate + NADH + H+ (R02957, EC 1.2.1.3). Catalysed by aldehyde dehydrogenase (NAD+): MU9_76.
* 2,5-Dioxopentanoate <=> 2-Oxoglutarate. 2,5-Dioxopentanoate + NADP+ + H2O <=> 2-Oxoglutarate + NADPH + H+ (R00264, EC 1.2.1.3). Catalysed by aldehyde dehydrogenase (NAD+): MU9_76.

The pathway described above: Ascorbate and aldarate metabolism - Morganella morganii
KEGG pathway mmk00053
Class: Metabolism > Carbohydrate metabolism

Modules complete in this genome:
* UDP-GlcA/GalA biosynthesis, UDP-Glc => UDP-GlcA => UDP-GalA (M00999)
